Organism: Sphingomonas glacialis. Proteins placed by automatic annotation (unreviewed entries).

Sub-pathway: S-adenosyl-L-methionine from L-methionine
Step 1 of 1: methionine adenosyltransferase (EC 2.5.1.6). Genes: metK (EAH76_18115, A0A502FK79)
  L-methionine + ATP + H2O = S-adenosyl-L-methionine + phosphate + diphosphate [RHEA:21080]

Pathway: S-adenosyl-L-methionine biosynthesis (amino-acid biosynthesis) in Sphingomonas glacialis.
